7-cyano-7-deazaguanine biosynthesis in Legionella feeleii

Class: Purine metabolism. Proteins placed by automatic annotation (unreviewed entries).

Member: 6-carboxytetrahydropterin synthase (EC 4.1.2.50). Genes: Lfee_3016 (A0A0W0TIE2), Lfee_0320 (A0A0W0U804)
  7,8-dihydroneopterin 3'-triphosphate + H2O = 6-carboxy-5,6,7,8-tetrahydropterin + triphosphate + acetaldehyde + 2 H(+) [RHEA:27966]
Member: 7-carboxy-7-deazaguanine synthase (EC 4.3.99.3). Genes: queE (Lfee_2667, A0A0W0THJ4)
  6-carboxy-5,6,7,8-tetrahydropterin + H(+) = 7-carboxy-7-carbaguanine + NH4(+) [RHEA:27974]
Member: 7-cyano-7-deazaguanine synthase (EC 6.3.4.20). Genes: queC (Lfee_2867, A0A0W0THY0), queC (Lfee_0298, A0A0W0U8P8)
  7-carboxy-7-carbaguanine + NH4(+) + 2 ATP = 7-cyano-7-carbaguanine + 2 AMP + 2 diphosphate + 2 H(+) [RHEA:27982]
